# Coenzyme metabolism > biotin biosynthesis > biotin:protein ligase

Organism: Petunia axillaris
Source: MapMan bin assignment (PLAZA 5.0)

Genes assigned to this bin (2):
- Peaxi162Scf00412g00069
- Peaxi162Scf00679g00006

Identifier: 7.6.4
Parent bin: Coenzyme metabolism > biotin biosynthesis
